Organism: Wenzhouxiangella marina. Proteins placed by automatic annotation (unreviewed entries).

Sub-pathway: D-glyceraldehyde 3-phosphate and glycerone phosphate from D-glucose
Step 2 of 4: glucose-6-phosphate isomerase (EC 5.3.1.9). Genes: pgi (WM2015_577, A0A0K0XTC0)
  alpha-D-glucose 6-phosphate = beta-D-fructose 6-phosphate [RHEA:11816]
Step 3 of 4: diphosphate--fructose-6-phosphate 1-phosphotransferase (EC 2.7.1.90). Genes: pfp (WM2015_271, A0A0K0XSJ6)
  beta-D-fructose 6-phosphate + diphosphate = beta-D-fructose 1,6-bisphosphate + phosphate + H(+) [RHEA:13613]
Step 4 of 4: fructose-bisphosphate aldolase (EC 4.1.2.13). Genes: WM2015_2622 (A0A0K0XZ81)
  beta-D-fructose 1,6-bisphosphate = D-glyceraldehyde 3-phosphate + dihydroxyacetone phosphate [RHEA:14729]

Sub-pathway: D-glyceraldehyde 3-phosphate from glycerone phosphate
Step 1 of 1: triose-phosphate isomerase (EC 5.3.1.1). Genes: tpiA (WM2015_597, A0A0K0XTE1)
  D-glyceraldehyde 3-phosphate = dihydroxyacetone phosphate [RHEA:18585]

Sub-pathway: pyruvate from D-glyceraldehyde 3-phosphate
Step 2 of 5: phosphoglycerate kinase (EC 2.7.2.3). Genes: pgk (WM2015_2702, A0A0K0XZG4)
  (2R)-3-phosphoglycerate + ATP = (2R)-3-phospho-glyceroyl phosphate + ADP [RHEA:14801]
Step 3 of 5: phosphoglycerate mutase (2,3-diphosphoglycerate-dependent) (EC 5.4.2.11); phosphoglycerate mutase (2,3-diphosphoglycerate-independent) (EC 5.4.2.12). Genes: gpmI (WM2015_1600, A0A0K0XWC1)
  (2R)-2-phosphoglycerate = (2R)-3-phosphoglycerate [RHEA:15901]
Step 4 of 5: phosphopyruvate hydratase (EC 4.2.1.11). Genes: eno (WM2015_412, A0A0K0XT10)
  (2R)-2-phosphoglycerate = phosphoenolpyruvate + H2O [RHEA:10164]
Step 5 of 5: pyruvate kinase (EC 2.7.1.40). Genes: WM2015_2623 (A0A0K0XZD3)
  pyruvate + ATP = phosphoenolpyruvate + ADP + H(+) [RHEA:18157]

Pathway: glycolysis (carbohydrate degradation) in Wenzhouxiangella marina.
